Organism: Solemya elarraichensis gill symbiont. Proteins placed by automatic annotation (unreviewed entries).

Sub-pathway: phenylpyruvate from prephenate
Step 1 of 1: prephenate dehydratase (EC 4.2.1.51); chorismate mutase (EC 5.4.99.5). Genes: BOW52_09650 (A0A1T2KZ61)
  prephenate + H(+) = 3-phenylpyruvate + CO2 + H2O [RHEA:21648]
  chorismate = prephenate [RHEA:13897]

Pathway: L-phenylalanine biosynthesis (amino-acid biosynthesis) in Solemya elarraichensis gill symbiont.
